IMP biosynthesis via de novo pathway in Actinokineospora terrae

Class: Purine metabolism. Proteins placed by automatic annotation (unreviewed entries).

Sub-pathway: IMP from 5-formamido-1-(5-phospho-D-ribosyl)imidazole-4-carboxamide
Step 1 of 1: IMP cyclohydrolase (EC 3.5.4.10); phosphoribosylaminoimidazolecarboxamide formyltransferase (EC 2.1.2.3). Genes: purH (SAMN04487818_105281, A0A1H9S5C3)
  IMP + H2O = 5-formamido-1-(5-phospho-D-ribosyl)imidazole-4-carboxamide [RHEA:18445]
  (6R)-10-formyltetrahydrofolate + 5-amino-1-(5-phospho-beta-D-ribosyl)imidazole-4-carboxamide = 5-formamido-1-(5-phospho-D-ribosyl)imidazole-4-carboxamide + (6S)-5,6,7,8-tetrahydrofolate [RHEA:22192]

Sub-pathway: N(1)-(5-phospho-D-ribosyl)glycinamide from 5-phospho-alpha-D-ribose 1-diphosphate
Step 1 of 2: amidophosphoribosyltransferase (EC 2.4.2.14). Genes: purF (SAMN04487818_109197, A0A1H9VZ05)
  5-phospho-beta-D-ribosylamine + L-glutamate + diphosphate = 5-phospho-alpha-D-ribose 1-diphosphate + L-glutamine + H2O [RHEA:14905]
Step 2 of 2: phosphoribosylamine--glycine ligase (EC 6.3.4.13). Genes: purD (SAMN04487818_109265, A0A1H9W0W0)
  5-phospho-beta-D-ribosylamine + glycine + ATP = N(1)-(5-phospho-beta-D-ribosyl)glycinamide + ADP + phosphate + H(+) [RHEA:17453]

Sub-pathway: N(2)-formyl-N(1)-(5-phospho-D-ribosyl)glycinamide from N(1)-(5-phospho-D-ribosyl)glycinamide (10-formyl THF route)
Step 1 of 1: phosphoribosylglycinamide formyltransferase 1 (EC 2.1.2.2). Genes: purN (SAMN04487818_105282, A0A1H9S5G3)
  N(1)-(5-phospho-beta-D-ribosyl)glycinamide + (6R)-10-formyltetrahydrofolate = N(2)-formyl-N(1)-(5-phospho-beta-D-ribosyl)glycinamide + (6S)-5,6,7,8-tetrahydrofolate + H(+) [RHEA:15053]

Sub-pathway: 5-amino-1-(5-phospho-D-ribosyl)imidazole from N(2)-formyl-N(1)-(5-phospho-D-ribosyl)glycinamide
Step 1 of 2: phosphoribosylformylglycinamidine synthase (EC 6.3.5.3). Genes: purS (SAMN04487818_109216, A0A1H9VZL1), purL (SAMN04487818_109214, A0A1H9W0D3)
  N(2)-formyl-N(1)-(5-phospho-beta-D-ribosyl)glycinamide + L-glutamine + ATP + H2O = 2-formamido-N(1)-(5-O-phospho-beta-D-ribosyl)acetamidine + L-glutamate + ADP + phosphate + H(+) [RHEA:17129]
Step 1 of 2: phosphoribosylformylglycinamidine synthase (EC 6.3.5.3); glutaminase (EC 3.5.1.2). Genes: purQ (SAMN04487818_109215, A0A1H9VZN7)
  N(2)-formyl-N(1)-(5-phospho-beta-D-ribosyl)glycinamide + L-glutamine + ATP + H2O = 2-formamido-N(1)-(5-O-phospho-beta-D-ribosyl)acetamidine + L-glutamate + ADP + phosphate + H(+) [RHEA:17129]
  L-glutamine + H2O = L-glutamate + NH4(+) [RHEA:15889]
Step 2 of 2: phosphoribosylformylglycinamidine cyclo-ligase (EC 6.3.3.1). Genes: purM (SAMN04487818_109196, A0A1H9VZB5)
  2-formamido-N(1)-(5-O-phospho-beta-D-ribosyl)acetamidine + ATP = 5-amino-1-(5-phospho-beta-D-ribosyl)imidazole + ADP + phosphate + H(+) [RHEA:23032]

Sub-pathway: 5-amino-1-(5-phospho-D-ribosyl)imidazole-4-carboxylate from 5-amino-1-(5-phospho-D-ribosyl)imidazole (N5-CAIR route)
Step 1 of 2: 5-(carboxyamino)imidazole ribonucleotide synthase (EC 6.3.4.18). Genes: purK (SAMN04487818_105404, A0A1H9SDL8)
  5-amino-1-(5-phospho-beta-D-ribosyl)imidazole + hydrogencarbonate + ATP = 5-carboxyamino-1-(5-phospho-D-ribosyl)imidazole + ADP + phosphate + 2 H(+) [RHEA:19317]
Step 2 of 2: 5-(carboxyamino)imidazole ribonucleotide mutase (EC 5.4.99.18). Genes: purE (SAMN04487818_105405, A0A1H9SFD6)
  5-carboxyamino-1-(5-phospho-D-ribosyl)imidazole + H(+) = 5-amino-1-(5-phospho-D-ribosyl)imidazole-4-carboxylate [RHEA:13193]

Sub-pathway: 5-amino-1-(5-phospho-D-ribosyl)imidazole-4-carboxamide from 5-amino-1-(5-phospho-D-ribosyl)imidazole-4-carboxylate
Step 1 of 2: phosphoribosylaminoimidazolesuccinocarboxamide synthase (EC 6.3.2.6). Genes: purC (SAMN04487818_109221, A0A1H9VZT2)
  5-amino-1-(5-phospho-D-ribosyl)imidazole-4-carboxylate + L-aspartate + ATP = (2S)-2-[5-amino-1-(5-phospho-beta-D-ribosyl)imidazole-4-carboxamido]succinate + ADP + phosphate + 2 H(+) [RHEA:22628]
Step 2 of 2: adenylosuccinate lyase (EC 4.3.2.2). Genes: SAMN04487818_109251 (A0A1H9W0F5)
  N(6)-(1,2-dicarboxyethyl)-AMP = fumarate + AMP [RHEA:16853]
  (2S)-2-[5-amino-1-(5-phospho-beta-D-ribosyl)imidazole-4-carboxamido]succinate = 5-amino-1-(5-phospho-beta-D-ribosyl)imidazole-4-carboxamide + fumarate [RHEA:23920]

Sub-pathway: formate from 10-formyl-5,6,7,8-tetrahydrofolate
Step 1 of 1: formyltetrahydrofolate deformylase (EC 3.5.1.10). Genes: purU (SAMN04487818_10931, A0A1H9VSC4)
  (6R)-10-formyltetrahydrofolate + H2O = (6S)-5,6,7,8-tetrahydrofolate + formate + H(+) [RHEA:19833]
